L-proline biosynthesis in Lentzea jiangxiensis

Class: Amino-acid biosynthesis. Proteins placed by automatic annotation (unreviewed entries).

Sub-pathway: L-glutamate 5-semialdehyde from L-glutamate
Step 1 of 2: glutamate 5-kinase (EC 2.7.2.11). Genes: proB (SAMN05421507_11032, A0A1H0TIE2)
  L-glutamate + ATP = L-glutamyl 5-phosphate + ADP [RHEA:14877]
Step 2 of 2: glutamate-5-semialdehyde dehydrogenase (EC 1.2.1.41). Genes: proA (SAMN05421507_11023, A0A1H0TJD5)
  L-glutamate 5-semialdehyde + phosphate + NADP(+) = L-glutamyl 5-phosphate + NADPH + H(+) [RHEA:19541]

Sub-pathway: L-proline from L-glutamate 5-semialdehyde
Step 1 of 1: pyrroline-5-carboxylate reductase (EC 1.5.1.2). Genes: proC (SAMN05421507_10188, A0A1H0DRH0)
  L-proline + NADP(+) = (S)-1-pyrroline-5-carboxylate + NADPH + 2 H(+) [RHEA:14109]
  L-proline + NAD(+) = (S)-1-pyrroline-5-carboxylate + NADH + 2 H(+) [RHEA:14105]

Not placed at a step:
Other members. Genes: SAMN05421507_12522 (A0A1H0WYK4)
